L-alanine degradation via transaminase pathway in Callorhinchus milii

Class: Amino-acid degradation. Proteins placed by automatic annotation (unreviewed entries).

Sub-pathway: pyruvate from L-alanine
Step 1 of 1: alanine transaminase (EC 2.6.1.2). Genes: V9KH19, V9KHR9, V9L680, ENSCMIG00000002291.1 (A0A4W3GJM1), ENSCMIG00000002399.1 (A0A4W3GKN7), ENSCMIG00000002296.1 (A0A4W3GL60), gpt2 (A0A4W3J4D9)
  L-alanine + 2-oxoglutarate = pyruvate + L-glutamate [RHEA:19453]
